One subsystem of 2026100.4 (emmamglass/Gardnerella_Pangenome), a genome-scale metabolic model of Gardnerella kenyensis: 7 reactions and 11 genes.
The model file names no subsystems; reactions are grouped by the subsystem or pathway that their identifiers have in BiGG, VMH, KEGG or MetaCyc, so a group may be only a fragment of its pathway.
Identifiers like ocn:CUC15_17785 are KEGG genes, often of other species, which seem to stand in for this genome's matching genes.

reaction | equation | compartment | EC | gene rule | PMID
Undecaprenyl-diphosphate phosphohydrolase | Bactoprenyl diphosphate + H2O => Undecaprenylphosphate + Phosphate + 2 H+ | cytosol | 3.6.1.27 | ocn:CUC15_17785 | -
Udpmurac(Oyl-L-Ala-D-Gamma-Glu-L-Lys-D-Ala-D-Ala):Undecaprenyl-Phosphate Phospho-N-Acetylmuramoyl-Pentapeptide-Transferase | UDPMurAc(oyl-L-Ala-D-gamma-Glu-L-Lys-D-Ala-D-Ala) + Undecaprenylphosphate <=> MurAc(oyl-L-Ala-D-gamma-Glu-L-Lys-D-Ala-D-Ala)-diphospho- undecaprenol + UMP | cytosol | 2.7.8.13 | gva:HMPREF0424_1104 | -
Udp-N-Acetylmuramoyl-L-Alanyl-Gamma-D-Glutamyl-Meso-2,6-Diaminopimeloyl-D-Alanyl-D-Alanine:Undecaprenyl-Phosphate Phospho-N-Acetylmuramoyl-Pentapeptide-Transferase | Undecaprenylphosphate + UDP-N-acetylmuramoyl-L-alanyl-D-glutamyl-6-carboxy-L-lysyl-D-alanyl- D-alanine <=> UMP + Undecaprenyl-diphospho-N-acetylmuramoyl-L-alanyl-D-glutamyl-meso-2-6-diaminopimeloyl-D-alanyl-D-alanine | cytosol | 2.7.8.13 | gva:HMPREF0424_1104 | -
Udp-N-Acetyl-D-Glucosamine:Undecaprenyl-Diphospho-N-Acetylmuramoyl-L-Alanyl-Gamma-D-Glutamyl-Meso-2,6-Diaminopimeloyl-D-Alanyl-D-Alanine 4-Beta-N-Acetylglucosaminlytransferase | Undecaprenyl-diphospho-N-acetylmuramoyl-L-alanyl-D-glutamyl-meso-2-6-diaminopimeloyl-D-alanyl-D-alanine + UDP-N-acetylglucosamine <=> Undecaprenyl-diphospho-N-acetylmuramoyl--N-acetylglucosamine-L-ala-D-glu-meso-2-6-diaminopimeloyl-D-ala-D-ala + UDP | cytosol | 2.4.1.227 | lxy:O159_16300 or gva:HMPREF0424_1101 | -
Udp-N-Acetyl-D-Glucosamine:N-Acetyl-Alpha-D-Muramyl(Oyl-L-Ala-Gamma-D-Glu-L-Lys-D-Ala-D-Ala)-Diphosphoundecaprenol 4-Beta-N-Acetylglucosaminlytransferase | MurAc(oyl-L-Ala-D-gamma-Glu-L-Lys-D-Ala-D-Ala)-diphospho- undecaprenol + UDP-N-acetylglucosamine <=> Undecaprenyl-diphospho-N-acetylmuramoyl-(N-acetylglucosamine)-L-alanyl-gamma-D-glutamyl-L-lysyl-D-alanyl-D-alanine + UDP | cytosol | 2.4.1.227 | lxy:O159_16300 or gva:HMPREF0424_1101 | -
Udp-N-Acetylmuramoyl-L-Alanyl-D-Glutamyl-L-Lysine:Alanyl-D-Alanine Ligase (Adp-Forming) | UDP-N-acetylmuramoyl-L-alanyl-D-glutamyl-L-lysine + ATP + Ala-Ala <=> UDP-N-acetylmuramoyl-L-alanyl-D-glutamyl-L-lysyl-D-alanyl-D-alanine + ADP + Phosphate + H+ | cytosol | 6.3.2.10 | slac:SKTS_14590 or gva:HMPREF0424_1105 | -
[Poly-N-Acetyl-D-Glucosaminyl-(1->4)-(N-Acetyl-D-Muramoylpentapeptide)]-Diphosphoundecaprenol:[N-Acetyl-D-Glucosaminyl-(1->4)-N-Acetyl-D-Muramoylpentapeptide]-Diphosphoundecaprenol Polysaccharidetransferase | Bactoprenyl diphosphate => Undecaprenyl-diphospho-N-acetylmuramoyl--N-acetylglucosamine-L-ala-D-glu-meso-2-6-diaminopimeloyl-D-ala-D-ala | cytosol | 2.4.1.129 | sok:D0B54_10390 or gva:HMPREF0424_0032 or cpy:Cphy_1337 or gpb:HDN1F_18300 or ccl:Clocl_3308 | -

Subsystem: Peptidoglycan biosynthesis